Organism: Longilinea arvoryzae. Proteins placed by automatic annotation (unreviewed entries).

Sub-pathway: L-alpha-aminoadipate from 2-oxoglutarate
Step 1 of 5: homocitrate synthase (EC 2.3.3.14). Genes: LARV_00910 (A0A0S7B7H9)
  acetyl-CoA + 2-oxoglutarate + H2O = (2R)-homocitrate + CoA + H(+) [RHEA:12929]

Sub-pathway: L-lysine from L-alpha-aminoadipate (Thermus route)
Step 2 of 5: [amino-group carrier protein]-L-2-aminoadipate 6-kinase (EC 2.7.2.17). Genes: lysZ (LARV_03545, A0A0S7BJE4)
  [amino-group carrier protein]-C-terminal-N-(1,4-dicarboxybutan-1-yl)-L-glutamine + ATP = [amino-group carrier protein]-C-terminal-N-(1-carboxy-5-phosphooxy-5-oxopentan-1-yl)-L-glutamine + ADP [RHEA:41944]
Step 3 of 5: [amino-group carrier protein]-6-phospho-L-2-aminoadipate reductase (EC 1.2.1.103). Genes: lysY (LARV_03544, A0A0S7BN57)
  [amino-group carrier protein]-C-terminal-N-(1-carboxy-5-oxopentan-1-yl)-L-glutamine + phosphate + NADP(+) = [amino-group carrier protein]-C-terminal-N-(1-carboxy-5-phosphooxy-5-oxopentan-1-yl)-L-glutamine + NADPH + H(+) [RHEA:41948]
Step 4 of 5: [amino group carrier protein]-gamma-(L-lysyl)-L-glutamate aminotransferase (EC 2.6.1.118). Genes: argD (LARV_03548, A0A0S7BCZ5)
  [amino-group carrier protein]-C-terminal-gamma-(L-lysyl)-L-glutamate + 2-oxoglutarate = [amino-group carrier protein]-C-terminal-N-(1-carboxy-5-oxopentan-1-yl)-L-glutamine + L-glutamate [RHEA:41952]

Pathway: L-lysine biosynthesis via AAA pathway (amino-acid biosynthesis) in Longilinea arvoryzae.
